Carbohydrate-active enzymes of one genome, by CAZy family (locus or protein name [GenBank protein]).
Glycoside Hydrolases (GH) in 23 proteins; GlycosylTransferases (GT) in 32 proteins; Carbohydrate Esterases (CE) in 3 proteins; Carbohydrate-Binding Modules (CBM) in 2 proteins

GH3 (1): NYO65_04015 (NagZ) [UWF70441.1]
GH9 (1): NYO65_13845 (fragment) [UWF70842.1]
GH23 (4): NYO65_00310 [UWF69769.1]; NYO65_02995 [UWF70686.1]; NYO65_06870 [UWF69083.1]; NYO65_07170 [UWF69136.1]
GH24 (1): NYO65_04370 [UWF70507.1]
GH25 (2): NYO65_06890 [UWF69086.1]; NYO65_10945 [UWF71394.1]
GH26 (1): NYO65_11205 [UWF71445.1]
GH102 (1): NYO65_09830 [UWF69610.1]
GH103 (4): NYO65_00140 [UWF69737.1]; NYO65_06895 [UWF69087.1]; NYO65_14925 [UWF71034.1]; NYO65_08585 [UWF69391.1]
GH108 (2): NYO65_03905 [UWF70419.1]; NYO65_04790 [UWF70577.1]
GH140 (1): NYO65_10695 [UWF71345.1]
GHnc (3): NYO65_14920 [UWF71033.1]; NYO65_05780 [UWF68876.1]; NYO65_14275 [UWF70913.1]
GT2 (6): NYO65_10675 [UWF71341.1]; NYO65_15080 [UWF71064.1]; NYO65_15210 [UWF71089.1]; NYO65_04555 [UWF70541.1]; NYO65_11190 [UWF71442.1]; NYO65_10660 [UWF71338.1]
GT4 (9): NYO65_07120 [UWF69127.1]; NYO65_10625 [UWF71331.1]; NYO65_02460 [UWF70678.1]; NYO65_10630 [UWF71332.1]; NYO65_04780 [UWF70576.1]; NYO65_02505 [UWF70679.1]; NYO65_10635 [UWF71333.1]; NYO65_10685 [UWF71343.1]; NYO65_03585 (fragment) [UWF70358.1]
GT19 (1): NYO65_05530 (LpxB) [UWF68826.1]
GT25 (2): NYO65_01455 [UWF69982.1]; NYO65_07580 [UWF69211.1]
GT25+GT121 (1): NYO65_02870 [UWF70684.1]
GT26 (1): NYO65_15070 [UWF71062.1]
GT28 (1): NYO65_06810 (MurG) [UWF69072.1]
GT30 (1): NYO65_15585 (WaaA) [UWF71153.1]
GT32 (1): NYO65_05365 [UWF68793.1]
GT51 (4): NYO65_04475 [UWF70525.1]; NYO65_08360 (MtgA) [UWF69350.1]; NYO65_02710 [UWF70200.1]; NYO65_00550 [UWF69811.1]
GT84+GH189+GH94 (1): NYO65_00520 (CgS) [UWF69805.1]
GT119 (1): NYO65_06815 (FtsW) [UWF69073.1]
GTnc (2): NYO65_01760 [UWF70038.1]; NYO65_04775 [UWF70575.1]
CE4 (1): NYO65_01570 (PuuE) [UWF70004.1]
CE9 (1): NYO65_13150 (NagA) [UWF71796.1]
CE11 (1): NYO65_06775 (LpxC) [UWF69065.1]
CBM50 (2): NYO65_04065 [UWF70449.1]; NYO65_02000 [UWF70083.1]

This is Brucella sp. 2594.